Organism: Pseudomonas brassicacearum. Proteins placed by automatic annotation (unreviewed entries).

Member: cysteine desulfurase (EC 2.8.1.7). Genes: iscS (BK659_10585, A0A423H8D8), iscS (BK660_20725, A0A423HYP7)
  (sulfur carrier)-H + L-cysteine = (sulfur carrier)-SH + L-alanine [RHEA:43892]

Pathway: iron-sulfur cluster biosynthesis (cofactor biosynthesis) in Pseudomonas brassicacearum.
